Tricarboxylic acid cycle in Pteropus alecto

Class: Carbohydrate metabolism. Proteins placed by automatic annotation (unreviewed entries).

Sub-pathway: isocitrate from oxaloacetate
Step 1 of 2: citrate synthase (unknown stereospecificity) (EC 2.3.3.16); citrate (Si)-synthase (EC 2.3.3.1). Genes: PAL_GLEAN10004820 (L5KUZ8)
  oxaloacetate + acetyl-CoA + H2O = citrate + CoA + H(+) [RHEA:16845]
Step 2 of 2: aconitate hydratase (EC 4.2.1.3). Genes: PAL_GLEAN10007228 (L5K8Y9)
  citrate = D-threo-isocitrate [RHEA:10336]

Sub-pathway: succinyl-CoA from 2-oxoglutarate (dehydrogenase route)
Step 1 of 1: dihydrolipoyllysine-residue succinyltransferase (EC 2.3.1.61). Genes: PAL_GLEAN10020655 (L5JSA6)
  N(6)-[(R)-dihydrolipoyl]-L-lysyl-[protein] + succinyl-CoA = N(6)-[(R)-S(8)-succinyldihydrolipoyl]-L-lysyl-[protein] + CoA [RHEA:15213]

Sub-pathway: succinate from succinyl-CoA (ligase route)
Step 1 of 1: succinate--CoA ligase (ADP-forming) (EC 6.2.1.5). Genes: SUCLA2 (PAL_GLEAN10021705, L5KB46)
  succinate + ATP + CoA = succinyl-CoA + ADP + phosphate [RHEA:17661]
Step 1 of 1: succinate--CoA ligase (ADP-forming) (EC 6.2.1.5); succinate--CoA ligase (GDP-forming) (EC 6.2.1.4). Genes: SUCLG1 (PAL_GLEAN10005160, L5K8G8)
  succinate + ATP + CoA = succinyl-CoA + ADP + phosphate [RHEA:17661]
  GTP + succinate + CoA = succinyl-CoA + GDP + phosphate [RHEA:22120]
Step 1 of 1: succinate--CoA ligase (GDP-forming) (EC 6.2.1.4). Genes: PAL_GLEAN10022135 (L5KAG4)
  GTP + succinate + CoA = succinyl-CoA + GDP + phosphate [RHEA:22120]

Sub-pathway: fumarate from succinate (eukaryal route)
Step 1 of 1: succinate dehydrogenase (EC 1.3.5.1). Genes: PAL_GLEAN10012927 (L5KFZ7)
  a quinone + succinate = fumarate + a quinol [RHEA:40523]
  (R)-malate + a quinone = enol-oxaloacetate + a quinol [RHEA:79827]
  (S)-malate + a quinone = enol-oxaloacetate + a quinol [RHEA:79831]
Step 1 of 1: succinate dehydrogenase (EC 1.3.5.1). Genes: PAL_GLEAN10006366 (L5K9H2)
  a quinone + succinate = fumarate + a quinol [RHEA:40523]
  (S)-malate + a quinone = enol-oxaloacetate + a quinol [RHEA:79831]
  (R)-malate + a quinone = enol-oxaloacetate + a quinol [RHEA:79827]
  a ubiquinone + succinate = a ubiquinol + fumarate [RHEA:13713]

Sub-pathway: (S)-malate from fumarate
Step 1 of 1: fumarate hydratase (EC 4.2.1.2). Genes: PAL_GLEAN10002488 (L5JVF9)
  (S)-malate = fumarate + H2O [RHEA:12460]
